Chorismate biosynthesis in Bartonella rochalimae ATCC BAA-1498

Class: Metabolic intermediate biosynthesis. Proteins placed by automatic annotation (unreviewed entries).

Sub-pathway: chorismate from D-erythrose 4-phosphate and phosphoenolpyruvate
Step 6 of 7: 3-phosphoshikimate 1-carboxyvinyltransferase (EC 2.5.1.19). Genes: aroA (O99_00024, E6YJX4)
  3-phosphoshikimate + phosphoenolpyruvate = 5-O-(1-carboxyvinyl)-3-phosphoshikimate + phosphate [RHEA:21256]
